One subsystem of EMBL GEMs Derxia gummosa DSM 723, a genome-scale metabolic model of Derxia gummosa DSM 723: 3 reactions and 3 genes.
The model file names no subsystems; reactions are grouped by the subsystem or pathway that their identifiers have in BiGG, VMH, KEGG or MetaCyc, so a group may be only a fragment of its pathway.

1. Pyruvate carboxylase, EC 6.4.1.1
   ATP + Bicarbonate + Pyruvate -> ADP + H+ + Oxaloacetate + Phosphate  (cytosol)
   Genes: WP_084545146.1

2. Pyruvate dehydrogenase (dihydrolipoamide dehydrogenase) reversible, EC 1.8.1.4
   NAD+ + Dihydrolipoamide -> H+ + NADH + Lipoamide  (cytosol)
   Genes: WP_028313012.1

3. Oxoglutarate dehydrogenase (lipoamide), EC 1.2.4.2
   2-Oxoglutarate + H+ + Lipoamide <-> CO2 + S Succinyldihydrolipoamide  (cytosol)
   Genes: WP_034412739.1

Genes: WP_034412739.1, WP_084545146.1, WP_028313012.1

Subsystem: TCA cycle